One subsystem of AGORA2 Corynebacterium durum F0235, a genome-scale metabolic model of Corynebacterium durum F0235, version 2.01: 17 reactions and 19 genes.

1. ATP phosphoribosyltransferase, EC 2.4.2.17
   ATP + 5-Phospho-alpha-D-ribose 1-diphosphate -> Diphosphate + 1-(5-Phosphoribosyl)-ATP  (cytosol)
   Genes: 1035195.3.1024_1.peg

2. phosphoribosyl-ATP pyrophosphatase, EC 3.6.1.31
   H2O + 1-(5-Phosphoribosyl)-ATP -> H+ + Diphosphate + 1-(5-Phosphoribosyl)-AMP  (cytosol)
   Genes: 1035195.3.1023_4.peg

3. phosphoribosyl-AMP cyclohydrolase, EC 3.5.4.19
   H2O + 1-(5-Phosphoribosyl)-AMP -> 1-(5-Phosphoribosyl)-5-[(5-phosphoribosylamino)methylideneamino]imidazole-4-carboxamide  (cytosol)
   Genes: 1035195.3.1421_5.peg

4. 1-(5-phosphoribosyl)-5-[(5-phosphoribosylamino)methylideneamino)imidazole-4-carboxamide isomerase, EC 5.3.1.16
   1-(5-Phosphoribosyl)-5-[(5-phosphoribosylamino)methylideneamino]imidazole-4-carboxamide <-> 5-[(5-phospho-1-deoxyribulos-1-ylamino)methylideneamino]-1-(5-phosphoribosyl)imidazole-4-carboxamide  (cytosol)
   Genes: 1035195.3.1424_6.peg

5. Imidazole-glycerol-3-phosphate synthase, EC 2.4.2.-
   L-glutamine + 5-[(5-phospho-1-deoxyribulos-1-ylamino)methylideneamino]-1-(5-phosphoribosyl)imidazole-4-carboxamide -> 5-Amino-1-(5-Phospho-D-ribosyl)imidazole-4-carboxamide + D-erythro-1-(Imidazol-4-yl)glycerol 3-phosphate + L-glutamate + H+  (cytosol)
   Genes: 1035195.3.1425_7.peg

6. imidazoleglycerol-phosphate dehydratase, EC 4.2.1.19
   D-erythro-1-(Imidazol-4-yl)glycerol 3-phosphate -> H2O + 3-(Imidazol-4-yl)-2-oxopropyl phosphate  (cytosol)
   Genes: 1035195.3.1434_8.peg

7. Histidinol-phosphate aminotransferase (EC 2.6.1.9)
   2-Oxoglutarate + L-Histidinol phosphate <-> L-glutamate + 3-(Imidazol-4-yl)-2-oxopropyl phosphate  (cytosol)
   Genes: 1035195.3.1435_9.peg

8. histidinol-phosphatase, EC 3.1.3.15
   H2O + L-Histidinol phosphate -> L-Histidinol + phosphate  (cytosol)
   Genes: 1035195.3.1423_12.peg or 1035195.3.912_12.peg

9. histidinol dehydrogenase, EC 1.1.1.23
   H2O + L-Histidinol + 2 NAD+ -> 3 H+ + L-histidine + 2 NADH  (cytosol)
   Genes: 1035195.3.1436_15.peg

10. Histidase, EC 4.3.1.3
   L-histidine -> Ammonium + Urocanate  (cytosol)
   Genes: g.29106.CDS.1485

11. Urocanase, EC 4.2.1.49
   H2O + Urocanate -> 4-Imidazolone-5-propanoate  (cytosol)
   Genes: g.29106.CDS.1569

12. Imidazolonepropionase, EC 3.5.2.7
   4-Imidazolone-5-propanoate + H2O -> N-Formimidoyl-L-glutamate + H+  (cytosol)
   Genes: g.29106.CDS.1882

13. formimidoylglutamase, EC 3.5.3.8
   N-Formimidoyl-L-glutamate + H2O + H+ -> Formamide + L-glutamate  (cytosol)
   Genes: g.29106.CDS.1276 or g.29106.CDS.228

14. Histidine Decarboxylase, EC 4.1.1.22, 4.1.1.28
   H+ + L-histidine -> CO2 + Histamine  (cytosol)
   Genes: g.29106.CDS.1420

15. L-histidinol:NAD+ oxidoreductase
   L-Histidinol + NAD+ <-> H+ + L-Histidinal + NADH  (cytosol)
   Genes: g.29106.CDS.1065 or g.29106.CDS.1065

16. L-histidinal:NAD+ oxidoreductase
   H2O + L-Histidinal + NAD+ -> 2 H+ + L-histidine + NADH  (cytosol)
   Genes: g.29106.CDS.1065 or g.29106.CDS.1065

17. Imidazole Acetaldeyde Dehydrogenase, EC 1.2.1.3
   H2O + imidazole-4-acetaldehyde + NAD+ -> 2 H+ + imidazol-4-ylacetate + NADH  (cytosol)
   Genes: g.29106.CDS.1753 or g.29106.CDS.2219

Genes: 1035195.3.1024_1.peg, g.29106.CDS.1276, g.29106.CDS.228, g.29106.CDS.1485, g.29106.CDS.1420, 1035195.3.1436_15.peg, g.29106.CDS.1065, 1035195.3.1423_12.peg, 1035195.3.912_12.peg, 1035195.3.1435_9.peg, 1035195.3.1425_7.peg, 1035195.3.1434_8.peg, g.29106.CDS.1753, g.29106.CDS.2219, g.29106.CDS.1882, 1035195.3.1421_5.peg, 1035195.3.1023_4.peg, 1035195.3.1424_6.peg, g.29106.CDS.1569

Subsystem: Histidine metabolism